A KEGG organism pathway
Organism: Eumetopias jubatus (Steller sea lion) (Eukaryotes > Animals > Mammals > Carnivora)
The steps and any description are KEGG's general ones. This genome's genes are matched to them by orthology.

## Genes
TYRO3 (114202774): tyrosine-protein kinase receptor TYRO3 [K05116; EC 2.7.10.1]
114202780: tyrosine-protein kinase receptor TYRO3 [K05116; EC 2.7.10.1]
CD209 (114200839): CD209 antigen isoform X1 [K06563]
PHB1 (114201169): prohibitin [K17080]
HAVCR1 (114211973): hepatitis A virus cellular receptor 1 isoform X1 [K20413]
MXRA8 (114213365): matrix remodeling-associated protein 8 isoform X1 [K24402]

Name of this pathway: Virion - Flavivirus and Alphavirus - Eumetopias jubatus (Steller sea lion)
KEGG pathway eju03264
Class: Genetic Information Processing > Information processing in viruses
